Protein biosynthesis > translation initiation > Pre-Initiation Complex (PIC) module > eIF2 Met-tRNA binding factor activity > eIF2 Met-tRNA binding factor complex > component eIF2-gamma
Physcomitrium patens, MapMan bin assignment (PLAZA 5.0)

Identifier: 17.4.1.2.1.3
Parent bin: Protein biosynthesis > translation initiation > Pre-Initiation Complex (PIC) module > eIF2 Met-tRNA binding factor activity > eIF2 Met-tRNA binding factor complex

Genes assigned to this bin (1):
- LOC112284873 (uncharacterized LOC112284873)
